Organism: Castellaniella defragrans 65Phen. Proteins placed by automatic annotation (unreviewed entries).

Sub-pathway: dinitrogen from nitrate
Step 2 of 4: nitrite reductase (NO-forming) (EC 1.7.2.1). Genes: BN940_02156 (W8X0U4)
  nitric oxide + Fe(III)-[cytochrome c] + H2O = Fe(II)-[cytochrome c] + nitrite + 2 H(+) [RHEA:15233]
Step 4 of 4: nitrous-oxide reductase (EC 1.7.2.4). Genes: nosZ (BN940_13246, W8WZR2)
  N2 + 2 Fe(III)-[cytochrome c] + H2O = nitrous oxide + 2 Fe(II)-[cytochrome c] + 2 H(+) [RHEA:43108]

Pathway: nitrate reduction (denitrification) (nitrogen metabolism) in Castellaniella defragrans 65Phen.
